A6HE27
Organism: Rattus norvegicus (translated from human by orthology)
Evidence: text mining, prediction, high-throughput screens or automatic expansion of pathway diagrams; not curated as such by hand
Identifier: A6HE27

Text-mined or predicted regulation:
Transcription factors without a cited paper, each regulates transcription of A6HE27: A6IHU9, Egr1 [PAZAR, DoRothEA confidence D]; Nrif1 [ReMap, DoRothEA confidence D]; Setdb1 [ENCODE-proximal]